GMP biosynthesis in Wenzhouxiangella marina

Class: Purine metabolism. Proteins placed by automatic annotation (unreviewed entries).

Sub-pathway: GMP from XMP (L-Gln route)
Step 1 of 1: GMP synthase (glutamine-hydrolyzing) (EC 6.3.5.2). Genes: guaA (WM2015_1369, A0A0K0XVU9)
  XMP + L-glutamine + ATP + H2O = GMP + L-glutamate + AMP + diphosphate + 2 H(+) [RHEA:11680]
